A KEGG organism pathway
Organism: Bidens hawaiensis (Eukaryotes > Plants > Eudicots > Daisy family)
Projected from a reference pathway through KEGG orthologs, so not all of it need apply to this organism.
Only part of this genome's gene assignments is listed here.

## Reactions
  UDP-2,3-bis(3-hydroxytetradecanoyl)glucosamine + Lipid X => Lipid A disaccharide. UDP-2,3-bis(3-hydroxytetradecanoyl)glucosamine + Lipid X <=> UDP + Lipid A disaccharide (R04606, EC 2.4.1.182). Catalysed by lipid-A-disaccharide synthase: 143557095.

The pathway described above: Lipopolysaccharide biosynthesis - Bidens hawaiensis
KEGG pathway bhw00540
Class: Metabolism > Glycan biosynthesis and metabolism
